Organism: Novosphingobium aerophilum. Proteins placed by automatic annotation (unreviewed entries).

Sub-pathway: glutaryl-CoA from L-lysine
Step 6 of 6: dihydrolipoyllysine-residue succinyltransferase (EC 2.3.1.61). Genes: odhB (H7F49_10850, A0A7X1KCF9)
  N(6)-[(R)-dihydrolipoyl]-L-lysyl-[protein] + succinyl-CoA = N(6)-[(R)-S(8)-succinyldihydrolipoyl]-L-lysyl-[protein] + CoA [RHEA:15213]

Pathway: L-lysine degradation via saccharopine pathway (amino-acid degradation) in Novosphingobium aerophilum.
